Organism: Ligilactobacillus saerimneri 30a. Proteins placed by automatic annotation (unreviewed entries).

Member: phosphatidylglycerol--prolipoprotein diacylglyceryl transferase (EC 2.5.1.145). Genes: lgt (D271_03495, M5J676)
  L-cysteinyl-[prolipoprotein] + a 1,2-diacyl-sn-glycero-3-phospho-(1'-sn-glycerol) = an S-1,2-diacyl-sn-glyceryl-L-cysteinyl-[prolipoprotein] + sn-glycerol 1-phosphate + H(+) [RHEA:56712]

Pathway: lipoprotein biosynthesis (diacylglyceryl transfer) (protein modification) in Ligilactobacillus saerimneri 30a.
